MapMan bin: Lipid metabolism > glycerolipid biosynthesis > phosphatidate > mitochondrial lysophosphatidate biosynthesis > glycerol-3-phosphate acyltransferase (GPAT1-3)
Species: Citrus clementina
Database: MapMan bin assignment (PLAZA 5.0)
Identifier: 5.2.1.3.1
Parent bin: Lipid metabolism > glycerolipid biosynthesis > phosphatidate > mitochondrial lysophosphatidate biosynthesis

Genes assigned to this bin (3):
- LOC18044452 (glycerol-3-phosphate acyltransferase 1)
- LOC18050132 (probable glycerol-3-phosphate acyltransferase 3)
- LOC18043099 (probable glycerol-3-phosphate acyltransferase 3)
